Aminoacyl-tRNA synthetases in Methanohalophilus mahii DSM 5219

Genome GCF_000025865.1 (Euryarchaeota); 22 of 26 orthologous groups present.

- AlaS, Alanyl-tRNA synthetase (COG0013; EC 6.1.1.7): MMAH_RS01825 (WP_013036845.1, 924 aa)
- AsnS, Aspartyl/asparaginyl-tRNA synthetase (COG0017; EC 6.1.1.22): MMAH_RS04295 (WP_013037315.1, 443 aa)
- ArgS, Arginyl-tRNA synthetase (COG0018; EC 6.1.1.19): MMAH_RS00030 (WP_013036487.1, 567 aa)
- CysS, Cysteinyl-tRNA synthetase (COG0215; EC 6.1.1.16): MMAH_RS05390 (WP_013037526.1, 471 aa)
- GatA, Asp-tRNAAsn/Glu-tRNAGln amidotransferase A subunit or related amidase (COG0154; EC 6.3.5.7): MMAH_RS09835 (WP_013038402.1, 473 aa)
- GatB, Asp-tRNAAsn/Glu-tRNAGln amidotransferase B subunit (COG0064): MMAH_RS09830 (WP_013038401.1, 476 aa)
- GatC, Asp-tRNAAsn/Glu-tRNAGln amidotransferase C subunit (COG0721): MMAH_RS09840 (WP_013038403.1, 93 aa)
- GRS1, Glycyl-tRNA synthetase (COG0423; EC 6.1.1.14): MMAH_RS03490 (WP_013037158.1, 585 aa)
- HisS, Histidyl-tRNA synthetase (COG0124; EC 6.1.1.21): MMAH_RS07375 (WP_013037922.1, 413 aa)
- IleS, Isoleucyl-tRNA synthetase (COG0060; EC 6.1.1.5): MMAH_RS03965 (WP_013037249.1, 1056 aa)
- LeuS, Leucyl-tRNA synthetase (COG0495; EC 6.1.1.4): MMAH_RS08280 (WP_013038099.1, 961 aa)
- LysS, Lysyl-tRNA synthetase (class I) (COG1384; EC 6.1.1.6): MMAH_RS09445 (WP_013038328.1, 527 aa)
- MetG, Methionyl-tRNA synthetase (COG0143; EC 6.1.1.10): MMAH_RS00845 (WP_013036647.1, 680 aa)
- PheS, Phenylalanyl-tRNA synthetase alpha subunit (COG0016; EC 6.1.1.20): MMAH_RS08650 (WP_013038173.1, 491 aa)
- PheT, Phenylalanyl-tRNA synthetase beta subunit (COG0072; EC 6.1.1.20): MMAH_RS06595 (WP_013037767.1, 539 aa)
- ProS, Prolyl-tRNA synthetase (COG0442; EC 6.1.1.15): MMAH_RS03990 (WP_013037253.1, 478 aa)
- SerS, Seryl-tRNA synthetase (COG0172; EC 6.1.1.11): MMAH_RS01390 (WP_013036758.1, 404 aa), MMAH_RS07295 (WP_013037909.1, 502 aa)
- SepRS, O-phosphoseryl-tRNA(Cys) synthetase (COG2024; EC 6.1.1.27): MMAH_RS03465 (WP_013037153.1, 539 aa)
- TrpS, Tryptophanyl-tRNA synthetase (COG0180; EC 6.1.1.2): MMAH_RS08645 (WP_013038172.1, 432 aa)
- TyrS, Tyrosyl-tRNA synthetase (COG0162; EC 6.1.1.1): MMAH_RS08785 (WP_013038199.1, 317 aa)
- ThrS, Threonyl-tRNA synthetase (COG0441; EC 6.1.1.3): MMAH_RS08120 (WP_013038068.1, 631 aa)
- ValS, Valyl-tRNA synthetase (COG0525; EC 6.1.1.9): MMAH_RS01810 (WP_013036842.1, 865 aa)
Not found in this genome: AspS (COG0173), GlyS (COG0751), GlyQ (COG0752), LysU (COG1190)
